Organism: Leucobacter massiliensis. Proteins placed by automatic annotation (unreviewed entries).

Sub-pathway: D-glyceraldehyde 3-phosphate and acetaldehyde from 2-deoxy-alpha-D-ribose 1-phosphate
Step 2 of 2: deoxyribose-phosphate aldolase (EC 4.1.2.4). Genes: deoC (B4915_13830, A0A2S9QK82)
  2-deoxy-D-ribose 5-phosphate = D-glyceraldehyde 3-phosphate + acetaldehyde [RHEA:12821]

Pathway: 2-deoxy-D-ribose 1-phosphate degradation (carbohydrate degradation) in Leucobacter massiliensis.
